Purine nucleoside salvage in Rathayibacter oskolensis

Class: Purine metabolism. Proteins placed by automatic annotation (unreviewed entries).

Member: purine-nucleoside phosphorylase (EC 2.4.2.1). Genes: SAMN06295885_0816 (A0A1X7N802)
  a purine 2'-deoxy-D-ribonucleoside + phosphate = a purine nucleobase + 2-deoxy-alpha-D-ribose 1-phosphate [RHEA:36431]
